Organism: Phocaeicola coprophilus DSM 18228 = JCM 13818. Proteins placed by automatic annotation (unreviewed entries).

Sub-pathway: sulfite from sulfate
Step 1 of 3: sulfate adenylyltransferase (EC 2.7.7.4). Genes: cysD (BACCOPRO_02510, S0F986), cysN (BACCOPRO_02511, S0F9G1)
  sulfate + ATP + H(+) = adenosine 5'-phosphosulfate + diphosphate [RHEA:18133]
Step 2 of 3: adenylyl-sulfate kinase (EC 2.7.1.25). Genes: cysC (BACCOPRO_02509, S0FB19)
  adenosine 5'-phosphosulfate + ATP = 3'-phosphoadenylyl sulfate + ADP + H(+) [RHEA:24152]

Pathway: hydrogen sulfide biosynthesis (sulfur metabolism) in Phocaeicola coprophilus DSM 18228 = JCM 13818.
